Glycolysis / Gluconeogenesis in Mycobacteroides immunogenum
Subsystem of 83262.18 (emmamglass/ProbioticsAndWomensHealth), a genome-scale metabolic model of Mycobacteroides immunogenum. It holds 26 reactions and 73 genes.
The model file names no subsystems; reactions are grouped by the subsystem or pathway that their identifiers have in BiGG, VMH, KEGG or MetaCyc, so a group may be only a fragment of its pathway.
Gene identifiers with a prefix, such as cgh:CGC50_04720, appear to be sequence matches in KEGG and can belong to other species.

reaction | equation | compartment | EC | gene rule | PMID
Enzyme N6-(Dihydrolipoyl)Lysine:Nad+ Oxidoreductase; Dihydrolipoyl Dehydrogenase | Dihydrolipoamide-E + NAD <=> Enzyme N6-(lipoyl)lysine + NADH + H+ | cytosol | 1.8.1.4 | cgh:CGC50_04720 or lil:LA_2115 or cthm:CFE_2278 or mcg:GL4_0110 or miz:BAB75_23650 | -
Itp:Oxaloacetate Carboxy-Lyase (Adding Itp; Phosphoenolpyruvate-Forming) | ITP + Oxaloacetate => IDP + CO2 + Phosphoenolpyruvate | cytosol | 4.1.1.32 | tbm:BK010_04020 or miz:BAB75_25425 | -
14-3-2-protein | 2-Phospho-D-glycerate <=> Phosphoenolpyruvate + H2O | cytosol | 4.2.1.11 | miz:BAB75_02070 or pfla:Pflav_081640 or miz:BAB75_06180 | -
Gtp:Oxaloacetate Carboxy-Lyase (Adding Gtp;Phosphoenolpyruvate-Forming) | Oxaloacetate + GTP <=> CO2 + GDP + Phosphoenolpyruvate | cytosol | 4.1.1.32 | tbm:BK010_04020 or miz:BAB75_25425 | -
ATP:pyruvate 2-O-phosphotransferase | ADP + Phosphoenolpyruvate + H+ <=> ATP + Pyruvate | cytosol | 2.7.1.40 | miz:BAB75_14360 or mlp:MLM_2537 | -
pyruvate dehydrogenase E1 component alpha subunit | TPP + Pyruvate + H+ => 2-Hydroxyethyl-ThPP + CO2 | cytosol | 1.2.4.1, 2.2.1.6, 4.1.1.1 | miz:BAB75_10145 or miz:BAB75_17705 or miz:BAB75_27360 or miz:BAB75_27365 or miz:BAB75_13640 or miz:BAB75_22890 or miz:BAB75_17710 or miz:BAB75_18935 or miz:BAB75_11605 | -
2-(alpha-Hydroxyethyl)thiamine diphosphate:lipoamide | Lipoamide + 2-Hydroxyethyl-ThPP <=> TPP + S-Acetyldihydrolipoamide | cytosol | 1.2.4.1 | miz:BAB75_10145 or miz:BAB75_27360 or miz:BAB75_27365 | -
DIHYDLIPACETRANS-RXN | Dihydrolipoamide + Acetyl-CoA <=> CoA + S-Acetyldihydrolipoamide | cytosol | 2.3.1.12 | pleo:OHA_2_00076 or miz:BAB75_27355 or nag:AArcMg_1569 or vmo:VMUT_1161 | -
pyruvate synthase | CoA + Pyruvate + 2 Oxidizedferredoxin <=> CO2 + Acetyl-CoA + H+ + 2 Reducedferredoxin | cytosol | 1.2.7.-, 1.2.7.1 | miz:BAB75_08665 or miz:BAB75_08660 | -
ALCOHOL-DEHYDROG-RXN | Ethanol + NAD <=> NADH + H+ + Acetaldehyde | cytosol | 1.1.1.1, 1.1.1.71 | rha:RHA1_ro11170 or mab:MAB_0983c or mit:OCO_22960 or nfa:NFA_35620 or rrz:CS378_05535 or miz:BAB75_25760 or rha:RHA1_ro02684 or atu:Atu5240 or efa:EF0111 or mdx:BTO20_12475 | -
Aldehyde Dehydrogenase, Putative (Aldh) | Acetaldehyde + H2O + NAD <=> Acetate + NADH + 2 H+ | cytosol | 1.2.1.3, 1.2.1.5 | miz:BAB75_20870 or miz:BAB75_20785 or not:C7W88_15340 or bxe:Bxe_B1418 or mxe:MYXE_01740 or miz:BAB75_25980 or mgo:AFA91_08460 or miz:BAB75_25370 or gfl:GRFL_2189 or miz:BAB75_21615 or miz:BAB75_06635 or msg:MSMEI_0320 | -
Acetyl-Coa Synthetase | ATP + CoA + Acetate => Acetyl-CoA + PPi + AMP + H+ | cytosol | 6.2.1.1 | azm:DM194_15555 or lok:Loa_02491 or miz:BAB75_02675 or llm:llmg_0627 | -
Aldehyde Dehydrogenase, Putative / Antiquitin, Putative | H2O + NADP + Acetaldehyde <=> NADPH + Acetate + 2 H+ | cytosol | 1.2.1.3, 1.2.1.4, 1.2.1.5 | miz:BAB75_05210 or miz:BAB75_15075 or roa:Pd630_LPD05887 | -
ATP:alpha-D-glucose 6-phosphotransferase | ATP + ALPHA-D-GLUCOSE <=> ADP + H+ + 6-O-phosphonato-alpha-D-glucopyranose | cytosol | 2.7.1.1, 2.7.1.2 | kal:KALB_1990 | -
RXN-6182 | 6-O-phosphonato-alpha-D-glucopyranose <=> 6-O-phosphonato-beta-D-fructofuranose | cytosol | 5.3.1.9 | sniv:SFSGTM_15350 or day:FV141_09295 or miz:BAB75_05605 | -
D-fructose 1,6-diphosphatase | 1,6-di-O-phosphonato-beta-D-fructofuranose + H2O <=> Phosphate + 6-O-phosphonato-beta-D-fructofuranose | cytosol | 3.1.3.11 | miz:BAB75_06755 | -
6-phosphofructokinase | ATP + 6-O-phosphonato-beta-D-fructofuranose <=> ADP + H+ + 1,6-di-O-phosphonato-beta-D-fructofuranose | cytosol | 2.7.1.11 | miz:BAB75_17775 | -
1,6-Diphosphofructose aldolase | 1,6-di-O-phosphonato-beta-D-fructofuranose <=> Glycerone-phosphate + Glyceraldehyde3-phosphate | cytosol | 4.1.2.13 | miz:BAB75_24405 | -
Triosephosphate Isomerase | Glyceraldehyde3-phosphate <=> Glycerone-phosphate | cytosol | 5.3.1.1 | miz:BAB75_14990 or pdl:Pyrde_0049 | -
3-phosphoglyceraldehyde dehydrogenase | NAD + Phosphate + Glyceraldehyde3-phosphate <=> 1,3-Bisphospho-D-glycerate + NADH + H+ | cytosol | 1.2.1.12, 1.2.1.59 | miz:BAB75_15000 | -
3-PGK | 3-Phosphoglycerate + ATP <=> ADP + 1,3-Bisphospho-D-glycerate | cytosol | 2.7.2.3 | miz:BAB75_14995 | -
Glucokinase | ATP + beta-D-Glucose <=> ADP + H+ + beta-D-Glucose 6-phosphate | cytosol | 2.7.1.1, 2.7.1.2 | kal:KALB_1990 | -
Glucose-6-Phosphate Isomerase | D-glucose-6-phosphate <=> beta-D-Glucose 6-phosphate | cytosol | 5.1.3.15, 5.3.1.9 | sniv:SFSGTM_15350 or day:FV141_09295 or miz:BAB75_05605 | -
Glucose-6-Phosphate Isomerase | beta-D-Glucose 6-phosphate <=> D-fructose-6-phosphate | cytosol | 5.3.1.9 | sniv:SFSGTM_15350 or day:FV141_09295 or miz:BAB75_05605 | -
2-Phospho-D-glycerate 2,3-phosphomutase | 3-Phosphoglycerate <=> 2-Phospho-D-glycerate | cytosol | 5.4.2.1, 5.4.2.11, 5.4.2.12 | lch:Lcho_3955 or mph:MLP_17010 or miz:BAB75_23160 or mbry:B1812_20140 | -
Phosphoglucomutase | Glucose-1-phosphate <=> D-glucose-6-phosphate | cytosol | 5.4.2.2, 5.4.2.5 | salx:SALLE_v1c03860 or miz:BAB75_18850 | -